A KEGG organism pathway
Organism: Leptotrichia buccalis (Prokaryotes > Bacteria > Fusobacteriota > Leptotrichia)
The steps and any description are KEGG's general ones. This genome's genes are matched to them by orthology.

[Interactions and regulation (reference wiring, genes placed by orthology)]
* Sulfate/Thiosulfate is linked to the complex of Lebu_0373 [cysA] + Lebu_0380 [cysW] + Lebu_0379 [cysU] (relation type not given).
* L-Glutamine is linked to the complex of Lebu_1838 [glnQ] + Lebu_1839 [glnP] + Lebu_1840 [glnH] (relation type not given).
* Orthophosphoric monoester is linked to the complex of Lebu_0264 [phnC] + Lebu_0262 [phnE]/Lebu_0263 [phnE] + Lebu_2277 [phnD] (relation type not given).
* Lipopolysaccharide is linked to the complex of Lebu_2161 [wzt] + Lebu_2162 [wzm] (relation type not given).
* L-Cystine is linked to the complex of Lebu_0350 [tcyC] + Lebu_0349 [tcyB] + Lebu_0348 [tcyA]/Lebu_0347 [tcyA] (relation type not given).
* Lipoprotein is linked to the complex of Lebu_0862 [lolD] + Lebu_0861 [lolC_E_F] (relation type not given).
* L-Arginine/L-Lysine/L-Histidine is linked to the complex of Lebu_0813 [artP]/Lebu_0812 [artP] + Lebu_0810 [artQ] + Lebu_0811 [artR] (relation type not given).
* Lipopolysaccharide is linked to the complex of Lebu_1857 [lptB] + Lebu_1848 [lptG] + Lebu_1849 [lptF] (relation type not given).
* Betaine/Choline/L-Proline is linked to the complex of Lebu_1460 [opuA] + Lebu_1458 [opuC] (relation type not given).
* L-Lysine is linked to the complex of Lebu_0705 [lysY] + Lebu_0704 [lysX1] (relation type not given).
* L-Valine/L-Leucine/L-Isoleucine is linked to the complex of Lebu_2217 [livF] + Lebu_2216 [livG] + Lebu_2215 [livM] + Lebu_2214 [livH] + Lebu_2212 [livK]/Lebu_2213 [livK] (relation type not given).
* D-Methionine is linked to the complex of Lebu_1164 [metN] + Lebu_1165 [metI] + Lebu_1166 [metQ] (relation type not given).
* Oligopeptide is linked to the complex of Lebu_2287 [oppF] + Lebu_2288 [oppD] + Lebu_2289 [oppC] + Lebu_2290 [oppB] + Lebu_2283 [oppA] group (Lebu_2283 [oppA], Lebu_2286 [oppA], Lebu_2285 [oppA], Lebu_0039 [oppA], Lebu_2284 [oppA]) (relation type not given).
* Nickel(2+) is linked to the complex of Lebu_0059 [nikE] + Lebu_0058 [nikD] + Lebu_0057 [nikC] + Lebu_0056 [nikB] + Lebu_0055 [nikA] (relation type not given).
* Adenosine/Inosine/Uridine is linked to the complex of Lebu_0787 [bmpA] + Lebu_0608 [nupC] + Lebu_0606 [nupA] + Lebu_0607 [nupB] (relation type not given).
* Zinc cation is linked to the complex of Lebu_1062 [znuC] + Lebu_1063 [znuB] + Lebu_1061 [znuA] (relation type not given).
* Zinc cation/Manganese/Fe2+ is linked to the complex of Lebu_0436 [troB] + Lebu_0434 [troD] + Lebu_0435 [troC] + Lebu_0437 [troA] (relation type not given).
* Cobalt ion is linked to the complex of Lebu_0093 [cbiQ] + Lebu_0091 [cbiM] + Lebu_0094 [cbiO] + Lebu_0092 [cbiN] (relation type not given).
* Nickel is linked to the complex of Lebu_0093 [cbiQ] + Lebu_0091 [cbiM] + Lebu_0094 [cbiO] (relation type not given).
* Biotin is linked to Lebu_0439 [bioY]/Lebu_1451 [bioY] (relation type not given).
* Biotin is linked to the complex of Lebu_1482 [ecfT]/Lebu_0305 [ecfT] + Lebu_0304 [ecfA1] + Lebu_0439 [bioY]/Lebu_1451 [bioY] + Lebu_0300 [ecfA2] (relation type not given).

[Genes]
* Lebu_0378: sulfate ABC transporter, periplasmic sulfate-binding protein [K23163]
* Lebu_0379: sulfate ABC transporter, inner membrane subunit CysT [K02046]
* Lebu_0380: sulfate ABC transporter, inner membrane subunit [K02047]
* Lebu_0373: sulfate ABC transporter, ATPase subunit [K02045; EC 7.3.2.3]
* Lebu_1458: Substrate-binding region of ABC-type glycine betaine transport system [K05845, K05846]
* Lebu_1460: ABC transporter related [K05847; EC 7.6.2.9]
* Lebu_0787: basic membrane lipoprotein [K07335]
* Lebu_0607: inner-membrane translocator [K23535]
* Lebu_0608: inner-membrane translocator [K23536]
* Lebu_0606: ABC transporter related [K23537]
* Lebu_2277: putative lipoprotein [K02044]
* Lebu_0262: binding-protein-dependent transport systems inner membrane component [K02042]
* Lebu_0263: binding-protein-dependent transport systems inner membrane component [K02042]
* Lebu_0264: phosphonate ABC transporter, ATPase subunit [K02041; EC 7.3.2.2]
* Lebu_1840: extracellular solute-binding protein family 3 [K10036]
* Lebu_1839: polar amino acid ABC transporter, inner membrane subunit [K10037]
* Lebu_1838: ABC transporter related [K10038; EC 7.4.2.1]
* Lebu_0348: extracellular solute-binding protein family 3 [K02424]
* Lebu_0347: extracellular solute-binding protein family 3 [K02424]
* Lebu_0349: polar amino acid ABC transporter, inner membrane subunit [K10009]
* Lebu_0350: ABC transporter related [K10010; EC 7.4.2.1]
* Lebu_0813: extracellular solute-binding protein family 3 [K23059]
* Lebu_0812: extracellular solute-binding protein family 3 [K23059]
* Lebu_0810: polar amino acid ABC transporter, inner membrane subunit [K17077]
* Lebu_0811: ABC transporter related [K23060; EC 7.4.2.1]
* Lebu_0704: polar amino acid ABC transporter, inner membrane subunit [K17073, K17074]
* Lebu_0705: ABC transporter related [K17076]
* Lebu_2212: Extracellular ligand-binding receptor [K01999]
* Lebu_2213: Extracellular ligand-binding receptor [K01999]
* Lebu_2214: inner-membrane translocator [K01997]
* Lebu_2215: inner-membrane translocator [K01998]
* Lebu_2216: ABC transporter related [K01995]
* Lebu_2217: ABC transporter related [K01996]
* Lebu_1166: NLPA lipoprotein [K02073]
* Lebu_1165: binding-protein-dependent transport systems inner membrane component [K02072]
* Lebu_1164: ABC transporter related [K02071]
* Lebu_2283: extracellular solute-binding protein family 5 [K15580]
* Lebu_2286: extracellular solute-binding protein family 5 [K15580]
* Lebu_2285: extracellular solute-binding protein family 5 [K15580]
* Lebu_0039: 4-phytase [K15580]
* Lebu_2284: extracellular solute-binding protein family 5 [K15580]
* Lebu_2290: Alkaline phosphatase [K15581]
* Lebu_2289: binding-protein-dependent transport systems inner membrane component [K15582]
* Lebu_2288: oligopeptide/dipeptide ABC transporter, ATPase subunit [K15583]
* Lebu_2287: ABC transporter related [K10823]
* Lebu_0055: nickel ABC transporter, periplasmic nickel-binding protein [K15584]
* Lebu_0056: binding-protein-dependent transport systems inner membrane component [K15585]
* Lebu_0057: binding-protein-dependent transport systems inner membrane component [K15586]
* Lebu_0058: Sigma 54 interacting domain protein [K15587; EC 7.2.2.11]
* Lebu_0059: ABC transporter related [K10824; EC 7.2.2.11]
* Lebu_1061: periplasmic solute binding protein [K09815]
* Lebu_1063: ABC-3 protein [K09816]
* Lebu_1062: ABC transporter related [K09817; EC 7.2.2.20]
* Lebu_0437: periplasmic solute binding protein [K11707]
* Lebu_0435: ABC-3 protein [K11708]
* Lebu_0434: ABC-3 protein [K11709]
* Lebu_0436: ABC transporter related [K11710; EC 7.2.2.5]
* Lebu_0092: Cobalt transport protein CbiN [K02009]
* Lebu_0091: cobalamin biosynthesis protein CbiM [K02007]
* Lebu_0093: cobalt ABC transporter, inner membrane subunit CbiQ [K02008]
* Lebu_0094: cobalt ABC transporter, ATPase subunit [K02006]
* Lebu_0439: BioY protein [K03523]
* Lebu_1451: BioY protein [K03523]
* Lebu_1482: cobalt transport protein [K16785]
* Lebu_0305: cobalt transport protein [K16785]
* Lebu_0304: ABC transporter related [K16786; EC 7.-.-.-]
* Lebu_0300: ABC transporter related [K16787; EC 7.-.-.-]
* Lebu_2162: ABC-2 type transporter [K09690]
* Lebu_2161: ABC transporter related [K09691; EC 7.5.2.14]
* Lebu_0861: protein of unknown function DUF214 [K09808]
* Lebu_0862: ABC transporter related [K09810; EC 7.6.2.-]
* Lebu_1849: permease YjgP/YjgQ family protein [K07091]
* Lebu_1848: permease YjgP/YjgQ family protein [K11720]
* Lebu_1857: ABC transporter related [K06861; EC 7.5.2.5]
* Lebu_1383: ABC transporter related [K14698; EC 7.-.-.-]
* Lebu_1384: ABC transporter related [K14699; EC 7.-.-.-]
* Lebu_1200: ABC transporter related [K18887]
* Lebu_1201: ABC transporter related [K18888]
* Lebu_0821: ABC transporter related [K19350]

[Compounds on the reference map, across all species]
Orthophosphate; L-Glutamate; D-Glucose; Heme; Manganese; Glycine; Zinc cation; L-Alanine; L-Lysine; L-Aspartate; Glutathione; Sulfate; L-Arginine; L-Glutamine; L-Serine; Copper; L-Ornithine; L-Phenylalanine; Urea; Nitrite; Sucrose; sn-Glycerol 3-phosphate; D-Fructose; Oligopeptide; Dipeptide; Choline; Glycerol; Biotin; D-Ribose; L-Leucine; Putrescine; L-Histidine; myo-Inositol; N-Acetyl-D-glucosamine; L-Proline; L-Amino acid; D-Mannose; Cobalt ion; D-Xylose; L-Valine; Cellobiose; L-Threonine; Maltose; Adenosine; Lactose; Nitrate; Taurine; Riboflavin; L-Arabinose; HCO3-; Nickel; Inosine; Uridine; Spermidine; Thiosulfate; Deoxyguanosine; D-Galacturonate; Lipopolysaccharide; Thiamine; Xylitol; Guanosine; Mannitol; L-Isoleucine; 5-Aminolevulinate; Pectate; Cytidine; Carnitine; L-Cystine; Raffinose; Erythritol; Deoxyuridine; Deoxyadenosine; Betaine; D-Sorbitol; D-Methionine; Phospholipid; Deoxycytidine; Choline sulfate; Cyclomaltodextrin; alpha,alpha-Trehalose; Orthophosphoric monoester; Hydroxyproline; Inositol 1-phosphate; 4-Trimethylammoniobutanoate; 4-Amino-5-hydroxymethyl-2-methylpyrimidine; Sodium cation; Cyanate; D-Allose; Phthalate; Xylobiose; Bacitracin; Chitobiose; Nopaline; D-Rhamnose; Xanthosine; Lipoprotein; Maltotriose; Maltodextrin; Oleandomycin; Isomaltotriose; Digalacturonate; 2-Aminoethylphosphonate; Galactose oligosaccharide; Methyl beta-D-galactoside; (E)-4-(Trimethylammonio)but-2-enoate; Octopine; Ciprofloxacin; Melibiose; Deoxyinosine; Vitamin B12; Fe(III)hydroxamate; Fe(III)dicitrate; Fe-enterobactin; Molybdate; Norfloxacin; Capsular polysaccharide; Lipo-oligosaccharide; Teichoic acid; Hemine; Sparfloxacin; Moxifloxacin; Polymyxin B; Colistin sulfate; Fe2+; Fe3+; Alkanesulfonate; Coelichelin; AI-2; Mannopine; Nickel(2+); N-Formyl-4-amino-5-aminomethyl-2-methylpyrimidine; alpha-1,5-L-Arabinobiose; alpha-1,5-L-Arabinotriose; alpha-1,5-L-Arabinotetraose; Aldotetraouronic acid; Tungstate; D-Galactofuranose; S-Methyl-L-cysteine; Maltotetraose

Name of this pathway: ABC transporters - Leptotrichia buccalis
KEGG pathway lba02010
Class: Environmental Information Processing > Membrane transport

The ATP-binding cassette (ABC) transporters form one of the largest known protein families, and are widespread in bacteria, archaea, and eukaryotes. They couple ATP hydrolysis to active transport of a wide variety of substrates such as ions, sugars, lipids, sterols, peptides, proteins, and drugs. The structure of a prokaryotic ABC transporter usually consists of three components; typically two integral membrane proteins each having six transmembrane segments, two peripheral proteins that bind and hydrolyze ATP, and a periplasmic (or lipoprotein) substrate-binding protein. Many of the genes for the three components form operons as in fact observed in many bacterial and archaeal genomes. On the other hand, in a typical eukaryotic ABC transporter, the membrane spanning protein and the ATP-binding protein are fused, forming a multi-domain protein with the membrane-spanning domain (MSD) and the nucleotide-binding domain (NBD).
